# Valine, leucine and isoleucine biosynthesis - Escherichia coli BL21(DE3)
KEGG pathway ebe00290
Organism: Escherichia coli BL21(DE3) (Prokaryotes > Bacteria > Enterobacteria > Escherichia)
The steps and any description are KEGG's general ones. This genome's genes are matched to them by orthology.
Class: Metabolism > Amino acid metabolism

## Valine/isoleucine biosynthesis, pyruvate => valine / 2-oxobutanoate => isoleucine (module M00019, complete in this genome)
1) Pyruvate => (S)-2-Acetolactate. (S)-2-Acetolactate + CO2 <=> 2 Pyruvate (R00226, EC 2.2.1.6). Catalysed by acetolactate synthase I/II/III large subunit: ilvI (B21_00078), ilvB (B21_03497), ilvG (B21_03595); acetolactate synthase I/III small subunit: ilvH (B21_00079), ilvN (B21_03496); acetolactate synthase II small subunit: ilvM (B21_03596).
2) (S)-2-Acetolactate <=> 3-Hydroxy-3-methyl-2-oxobutanoic acid (R05071, EC 1.1.1.86). Catalysed by ketol-acid reductoisomerase: ilvC (B21_03601).
3) 3-Hydroxy-3-methyl-2-oxobutanoic acid <=> (R)-2,3-Dihydroxy-3-methylbutanoate. (R)-2,3-Dihydroxy-3-methylbutanoate + NADP+ <=> 3-Hydroxy-3-methyl-2-oxobutanoic acid + NADPH + H+ (R04440, EC 1.1.1.86). Catalysed by ketol-acid reductoisomerase: ilvC.
  Alternative to steps 2-3: (S)-2-Acetolactate => (R)-2,3-Dihydroxy-3-methylbutanoate. (R)-2,3-Dihydroxy-3-methylbutanoate + NADP+ <=> (S)-2-Acetolactate + NADPH + H+ (R04439, EC 1.1.1.86). Catalysed by ketol-acid reductoisomerase: ilvC.
4) (R)-2,3-Dihydroxy-3-methylbutanoate => 3-Methyl-2-oxobutanoic acid. (R)-2,3-Dihydroxy-3-methylbutanoate <=> 3-Methyl-2-oxobutanoic acid + H2O (R04441, EC 4.2.1.9). Catalysed by dihydroxy-acid dehydratase: ilvD (B21_03598).
5) 3-Methyl-2-oxobutanoic acid => L-Valine. L-Valine + 2-Oxoglutarate <=> 3-Methyl-2-oxobutanoic acid + L-Glutamate (R01214, EC 2.6.1.42). Catalysed by branched-chain amino acid aminotransferase: ilvE (B21_03597).
6) New starting compound: 2-Oxobutanoate => (S)-2-Aceto-2-hydroxybutanoate. Pyruvate + 2-Oxobutanoate <=> (S)-2-Aceto-2-hydroxybutanoate + CO2 (R08648, EC 2.2.1.6). Catalysed by acetolactate synthase I/II/III large subunit: ilvI, ilvB, ilvG; acetolactate synthase I/III small subunit: ilvH, ilvN; acetolactate synthase II small subunit: ilvM.
7) (S)-2-Aceto-2-hydroxybutanoate <=> (R)-3-Hydroxy-3-methyl-2-oxopentanoate (R05069, EC 1.1.1.86). Catalysed by ketol-acid reductoisomerase: ilvC.
8) (R)-3-Hydroxy-3-methyl-2-oxopentanoate <=> (R)-2,3-Dihydroxy-3-methylpentanoate. (R)-2,3-Dihydroxy-3-methylpentanoate + NADP+ <=> (R)-3-Hydroxy-3-methyl-2-oxopentanoate + NADPH + H+ (R05068, EC 1.1.1.86). Catalysed by ketol-acid reductoisomerase: ilvC.
9) (R)-2,3-Dihydroxy-3-methylpentanoate => (S)-3-Methyl-2-oxopentanoic acid. (R)-2,3-Dihydroxy-3-methylpentanoate <=> (S)-3-Methyl-2-oxopentanoic acid + H2O (R05070, EC 4.2.1.9). Catalysed by dihydroxy-acid dehydratase: ilvD.
10) (S)-3-Methyl-2-oxopentanoic acid => L-Isoleucine. L-Isoleucine + 2-Oxoglutarate <=> (S)-3-Methyl-2-oxopentanoic acid + L-Glutamate (R02199, EC 2.6.1.42). Catalysed by branched-chain amino acid aminotransferase: ilvE.

## Leucine biosynthesis, 2-oxoisovalerate => 2-oxoisocaproate (module M00432, complete in this genome)
1) 3-Methyl-2-oxobutanoic acid + Acetyl-CoA => alpha-Isopropylmalate. alpha-Isopropylmalate + CoA <=> Acetyl-CoA + 3-Methyl-2-oxobutanoic acid + H2O (R01213, EC 2.3.3.13). Catalysed by 2-isopropylmalate synthase: leuA (B21_00075).
2) alpha-Isopropylmalate <=> (2R,3S)-3-Isopropylmalate. alpha-Isopropylmalate <=> 2-Isopropylmaleate + H2O (R03968, EC 4.2.1.33). Catalysed by 3-isopropylmalate/(R)-2-methylmalate dehydratase large subunit: leuC (B21_00073); 3-isopropylmalate/(R)-2-methylmalate dehydratase small subunit: leuD (B21_00072). Then: (2R,3S)-3-Isopropylmalate <=> 2-Isopropylmaleate + H2O (R04001, EC 4.2.1.33). Catalysed by 3-isopropylmalate/(R)-2-methylmalate dehydratase large subunit: leuC; 3-isopropylmalate/(R)-2-methylmalate dehydratase small subunit: leuD.
3) (2R,3S)-3-Isopropylmalate => 4-Methyl-2-oxopentanoate. (2R,3S)-3-Isopropylmalate + NAD+ <=> (2S)-2-Isopropyl-3-oxosuccinate + NADH + H+ (R04426, EC 1.1.1.85). Catalysed by 3-isopropylmalate dehydrogenase: leuB (B21_00074). Then: 4-Methyl-2-oxopentanoate + CO2 <=> (2S)-2-Isopropyl-3-oxosuccinate (R01652). Non-enzymatic.

## Isoleucine biosynthesis, pyruvate => 2-oxobutanoate (module M00535, partly present)
1) Pyruvate => (R)-2-Methylmalate. Reaction R07399. No gene is listed for this step.
2) (R)-2-Methylmalate => 2-Methylmaleate. (R)-2-Methylmalate <=> 2-Methylmaleate + H2O (R03896, EC 4.2.1.35). Catalysed by 3-isopropylmalate/(R)-2-methylmalate dehydratase large subunit: leuC; 3-isopropylmalate/(R)-2-methylmalate dehydratase small subunit: leuD.
3) 2-Methylmaleate => D-erythro-3-Methylmalate. 2-Methylmaleate + H2O <=> D-erythro-3-Methylmalate (R03898, EC 4.2.1.35). Catalysed by 3-isopropylmalate/(R)-2-methylmalate dehydratase large subunit: leuC; 3-isopropylmalate/(R)-2-methylmalate dehydratase small subunit: leuD.
4) D-erythro-3-Methylmalate => 2-Oxobutanoate. 2-Oxobutanoate + CO2 + NADH + H+ <=> D-erythro-3-Methylmalate + NAD+ (R00994, EC 1.1.1.85). Catalysed by 3-isopropylmalate dehydrogenase: leuB.

## Further reactions
  L-Threonine => 2-Oxobutanoate. L-Threonine <=> 2-Oxobutanoate + Ammonia (R00996, EC 4.3.1.19). Catalysed by threonine dehydratase: tdcB (B21_02935), ilvA (B21_03599).
  3-Methyl-2-oxobutanoic acid <=> L-Valine. L-Valine + Pyruvate <=> 3-Methyl-2-oxobutanoic acid + L-Alanine (R01215, EC 2.6.1.66). Catalysed by valine--pyruvate aminotransferase: avtA (B21_03375); alanine-synthesizing transaminase: yfbQ (B21_02175).
  L-Leucine <=> 4-Methyl-2-oxopentanoate. L-Leucine + 2-Oxoglutarate <=> 4-Methyl-2-oxopentanoate + L-Glutamate (R01090, EC 2.6.1.42). Catalysed by branched-chain amino acid aminotransferase: ilvE.

## Compounds on the reference map, across all species
Pyruvate; Acetyl-CoA; 2-Oxobutanoate; L-Leucine; 3-Methyl-2-oxobutanoic acid; L-Valine; L-Threonine; 4-Methyl-2-oxopentanoate; L-Isoleucine; (S)-3-Methyl-2-oxopentanoic acid; 2-Methylmaleate; alpha-Isopropylmalate; (R)-2-Methylmalate; 2-Isopropylmaleate; 3-Hydroxy-3-methyl-2-oxobutanoic acid; (2S)-2-Isopropyl-3-oxosuccinate; (R)-2,3-Dihydroxy-3-methylbutanoate; (2R,3S)-3-Isopropylmalate; (S)-2-Aceto-2-hydroxybutanoate; (R)-2,3-Dihydroxy-3-methylpentanoate; (S)-2-Acetolactate; D-erythro-3-Methylmalate; (R)-3-Hydroxy-3-methyl-2-oxopentanoate

## Modules complete in this genome
  Valine/isoleucine biosynthesis, pyruvate => valine / 2-oxobutanoate => isoleucine (M00019)
  Isoleucine biosynthesis, threonine => 2-oxobutanoate => isoleucine (M00570)
  Leucine biosynthesis, 2-oxoisovalerate => 2-oxoisocaproate (M00432)

## Related pathways
  Glycine, serine and threonine metabolism; Valine, leucine and isoleucine degradation; Pyruvate metabolism
